Lipoic acid metabolism - Bacillus amyloliquefaciens XH7
KEGG pathway bxh00785
Organism: Bacillus amyloliquefaciens XH7 (Prokaryotes > Bacteria > Bacilli > Bacillus)
Genes are placed on KEGG's reference pathway by orthology. The organism may not use every step.
Class: Metabolism > Metabolism of cofactors and vitamins

[Pyruvate oxidation, pyruvate => acetyl-CoA (module M00307, complete in this genome)]
1) Pyruvate + Thiamin diphosphate => 2-(alpha-Hydroxyethyl)thiamine diphosphate. Pyruvate + Thiamin diphosphate <=> 2-(alpha-Hydroxyethyl)thiamine diphosphate + CO2 (R00014, EC 1.2.4.1). Catalysed by pyruvate dehydrogenase E1 component subunit alpha: pdhA (BAXH7_02010); pyruvate dehydrogenase E1 component subunit beta: pdhB (BAXH7_02009).
2) 2-(alpha-Hydroxyethyl)thiamine diphosphate + Enzyme N6-(lipoyl)lysine <=> [Dihydrolipoyllysine-residue acetyltransferase] S-acetyldihydrolipoyllysine + Thiamin diphosphate (R03270, EC 1.2.4.1). Catalysed by pyruvate dehydrogenase E1 component subunit alpha: pdhA; pyruvate dehydrogenase E1 component subunit beta: pdhB.
3) [Dihydrolipoyllysine-residue acetyltransferase] S-acetyldihydrolipoyllysine => Acetyl-CoA + Enzyme N6-(dihydrolipoyl)lysine. Acetyl-CoA + Enzyme N6-(dihydrolipoyl)lysine <=> CoA + [Dihydrolipoyllysine-residue acetyltransferase] S-acetyldihydrolipoyllysine (R02569, EC 2.3.1.12). Catalysed by pyruvate dehydrogenase E2 component (dihydrolipoyllysine-residue acetyltransferase): acoC (BAXH7_00786), pdhC (BAXH7_02008).
* Alternative to steps 1-3: Pyruvate => Acetyl-CoA. Pyruvate + CoA + NAD+ <=> Acetyl-CoA + CO2 + NADH + H+ (R00209, EC 1.2.1.104). Catalysed by pyruvate dehydrogenase E1 component subunit alpha: pdhA; pyruvate dehydrogenase E1 component subunit beta: pdhB; dihydrolipoyl dehydrogenase: acoL (BAXH7_00787), pdhD (BAXH7_02007), lpdV (BAXH7_02515); pyruvate dehydrogenase E2 component (dihydrolipoyllysine-residue acetyltransferase): acoC, pdhC.
4) Enzyme N6-(dihydrolipoyl)lysine <=> Enzyme N6-(lipoyl)lysine. Enzyme N6-(dihydrolipoyl)lysine + NAD+ <=> Enzyme N6-(lipoyl)lysine + NADH + H+ (R07618, EC 1.8.1.4). Catalysed by dihydrolipoyl dehydrogenase: acoL, pdhD, lpdV.

[Glycine cleavage system (module M00621, complete in this genome)]
1) Glycine + Lipoylprotein <=> [Protein]-S8-aminomethyldihydrolipoyllysine + CO2 (R03425, EC 1.4.4.2). Catalysed by glycine cleavage system P protein (glycine dehydrogenase) subunit 1: gcvPA (BAXH7_02575); glycine cleavage system P protein (glycine dehydrogenase) subunit 2: gcvPB (BAXH7_02574).
2) [Protein]-S8-aminomethyldihydrolipoyllysine + Tetrahydrofolate <=> Dihydrolipoylprotein + 5,10-Methylenetetrahydrofolate + Ammonia (R04125, EC 2.1.2.10). Catalysed by glycine cleavage system T protein (aminomethyltransferase): gcvT (BAXH7_02576).
3) Dihydrolipoylprotein <=> Lipoylprotein. Dihydrolipoylprotein + NAD+ <=> Lipoylprotein + NADH + H+ (R03815, EC 1.8.1.4). Catalysed by dihydrolipoyl dehydrogenase: acoL, pdhD, lpdV.
4) From the substrate of step 2: Glycine + Tetrahydrofolate => Ammonia + 5,10-Methylenetetrahydrofolate. Glycine + Tetrahydrofolate + NAD+ <=> 5,10-Methylenetetrahydrofolate + Ammonia + CO2 + NADH + H+ (R01221, EC 1.4.1.27). Catalysed by glycine cleavage system P protein (glycine dehydrogenase) subunit 1: gcvPA; glycine cleavage system P protein (glycine dehydrogenase) subunit 2: gcvPB; dihydrolipoyl dehydrogenase: acoL, pdhD, lpdV; glycine cleavage system T protein (aminomethyltransferase): gcvT; glycine cleavage system H protein: gcvH (BAXH7_03388).

[Lipoic acid biosynthesis, animals and bacteria, octanoyl-ACP => dihydrolipoyl-H => dihydrolipoyl-E2 (module M00883, complete in this genome)]
1) Octanoyl-[acp] => [Glycine cleavage system H]-N6-octanoyl-L-lysine. Octanoyl-[acp] + Glycine cleavage system H <=> [Glycine cleavage system H]-N6-octanoyl-L-lysine + Acyl-carrier protein (R12428, EC 2.3.1.181). Catalysed by lipoyl(octanoyl) transferase: yqhM (BAXH7_02571).
2) [Glycine cleavage system H]-N6-octanoyl-L-lysine => Dihydrolipoylprotein. [Glycine cleavage system H]-N6-octanoyl-L-lysine + [Fe-S] cluster scaffold protein carrying a [4Fe-4S]2+ cluster + 2 S-Adenosyl-L-methionine + 2 Reduced [2Fe-2S] ferredoxin + 8 H+ <=> Dihydrolipoylprotein + [Fe-S] cluster scaffold protein + 2 Hydrogen sulfide + 4 Fe2+ + 2 L-Methionine + 2 5'-Deoxyadenosine + 2 Oxidized [2Fe-2S] ferredoxin (R12424, EC 2.8.1.8). Catalysed by lipoyl synthase: lipA (BAXH7_03338).
3) Dihydrolipoylprotein => Enzyme N6-(dihydrolipoyl)lysine. Dihydrolipoylprotein + Lipoyl-carrier protein E2 <=> Glycine cleavage system H + Enzyme N6-(dihydrolipoyl)lysine (R12432, EC 2.3.1.204). Catalysed by lipoyl-[GcvH]:protein N-lipoyltransferase: ywfL (BAXH7_03899).

[Further reactions]
* [Lipoyl-carrier protein E2]-N6-octanoyl-L-lysine => Enzyme N6-(dihydrolipoyl)lysine. [Lipoyl-carrier protein E2]-N6-octanoyl-L-lysine + [Fe-S] cluster scaffold protein carrying a [4Fe-4S]2+ cluster + 2 S-Adenosyl-L-methionine + 2 Reduced [2Fe-2S] ferredoxin + 8 H+ <=> Enzyme N6-(dihydrolipoyl)lysine + [Fe-S] cluster scaffold protein + 2 Hydrogen sulfide + 4 Fe2+ + 2 L-Methionine + 2 5'-Deoxyadenosine + 2 Oxidized [2Fe-2S] ferredoxin (R12423, EC 2.8.1.8). Catalysed by lipoyl synthase: lipA.
* Links Enzyme N6-(dihydrolipoyl)lysine + 2-Methylpropanoyl-CoA and [Dihydrolipoyllysine-residue (2-methylpropanoyl)transferase] S-(2-methylpropanoyl)dihydrolipoyllysine. 2-Methylpropanoyl-CoA + Enzyme N6-(dihydrolipoyl)lysine <=> CoA + [Dihydrolipoyllysine-residue (2-methylpropanoyl)transferase] S-(2-methylpropanoyl)dihydrolipoyllysine (R02662, EC 2.3.1.168). Catalysed by 2-oxoisovalerate dehydrogenase E2 component (dihydrolipoyl transacylase): bkdB (BAXH7_02512).
* Links Enzyme N6-(dihydrolipoyl)lysine + (S)-2-Methylbutanoyl-CoA and [Dihydrolipoyllysine-residue (2-methylpropanoyl)transferase] S-(2-methylbutanoyl)dihydrolipoyllysine. (S)-2-Methylbutanoyl-CoA + Enzyme N6-(dihydrolipoyl)lysine <=> CoA + [Dihydrolipoyllysine-residue (2-methylpropanoyl)transferase] S-(2-methylbutanoyl)dihydrolipoyllysine (R03174, EC 2.3.1.168). Catalysed by 2-oxoisovalerate dehydrogenase E2 component (dihydrolipoyl transacylase): bkdB.
* Links Enzyme N6-(dihydrolipoyl)lysine + 3-Methylbutanoyl-CoA and [Dihydrolipoyllysine-residue (2-methylpropanoyl)transferase] S-(3-methylbutanoyl)dihydrolipoyllysine. 3-Methylbutanoyl-CoA + Enzyme N6-(dihydrolipoyl)lysine <=> CoA + [Dihydrolipoyllysine-residue (2-methylpropanoyl)transferase] S-(3-methylbutanoyl)dihydrolipoyllysine (R04097, EC 2.3.1.168). Catalysed by 2-oxoisovalerate dehydrogenase E2 component (dihydrolipoyl transacylase): bkdB.
* 2-Oxoglutarate + Thiamin diphosphate => 3-Carboxy-1-hydroxypropyl-ThPP. 2-Oxoglutarate + Thiamin diphosphate <=> 3-Carboxy-1-hydroxypropyl-ThPP + CO2 (R00621, EC 1.2.4.2). Catalysed by 2-oxoglutarate dehydrogenase E1 component: sucA (BAXH7_01520).
* 3-Carboxy-1-hydroxypropyl-ThPP + Enzyme N6-(lipoyl)lysine <=> [Dihydrolipoyllysine-residue succinyltransferase] S-succinyldihydrolipoyllysine + Thiamin diphosphate (R03316, EC 1.2.4.2). Catalysed by 2-oxoglutarate dehydrogenase E1 component: sucA.
* Links Thiamin diphosphate + 3-Methyl-2-oxobutanoic acid and 2-Methyl-1-hydroxypropyl-ThPP. 3-Methyl-2-oxobutanoic acid + Thiamin diphosphate <=> 2-Methyl-1-hydroxypropyl-ThPP + CO2 (R07599, EC 1.2.4.4). Catalysed by 2-oxoisovalerate dehydrogenase E1 component subunit alpha: bkdAA (BAXH7_02514); 2-oxoisovalerate dehydrogenase E1 component subunit beta: bkdAB (BAXH7_02513).
* Links 2-Methyl-1-hydroxypropyl-ThPP + Enzyme N6-(lipoyl)lysine and Thiamin diphosphate + [Dihydrolipoyllysine-residue (2-methylpropanoyl)transferase] S-(2-methylpropanoyl)dihydrolipoyllysine. 2-Methyl-1-hydroxypropyl-ThPP + Enzyme N6-(lipoyl)lysine <=> [Dihydrolipoyllysine-residue (2-methylpropanoyl)transferase] S-(2-methylpropanoyl)dihydrolipoyllysine + Thiamin diphosphate (R07600, EC 1.2.4.4). Catalysed by 2-oxoisovalerate dehydrogenase E1 component subunit alpha: bkdAA; 2-oxoisovalerate dehydrogenase E1 component subunit beta: bkdAB.
* Links Thiamin diphosphate + 4-Methyl-2-oxopentanoate and 3-Methyl-1-hydroxybutyl-ThPP. 4-Methyl-2-oxopentanoate + Thiamin diphosphate <=> 3-Methyl-1-hydroxybutyl-ThPP + CO2 (R07601, EC 1.2.4.4). Catalysed by 2-oxoisovalerate dehydrogenase E1 component subunit alpha: bkdAA; 2-oxoisovalerate dehydrogenase E1 component subunit beta: bkdAB.
* Links 3-Methyl-1-hydroxybutyl-ThPP + Enzyme N6-(lipoyl)lysine and Thiamin diphosphate + [Dihydrolipoyllysine-residue (2-methylpropanoyl)transferase] S-(3-methylbutanoyl)dihydrolipoyllysine. 3-Methyl-1-hydroxybutyl-ThPP + Enzyme N6-(lipoyl)lysine <=> [Dihydrolipoyllysine-residue (2-methylpropanoyl)transferase] S-(3-methylbutanoyl)dihydrolipoyllysine + Thiamin diphosphate (R07602, EC 1.2.4.4). Catalysed by 2-oxoisovalerate dehydrogenase E1 component subunit alpha: bkdAA; 2-oxoisovalerate dehydrogenase E1 component subunit beta: bkdAB.
* Links Thiamin diphosphate + (S)-3-Methyl-2-oxopentanoic acid and 2-Methyl-1-hydroxybutyl-ThPP. (S)-3-Methyl-2-oxopentanoic acid + Thiamin diphosphate <=> 2-Methyl-1-hydroxybutyl-ThPP + CO2 (R07603, EC 1.2.4.4). Catalysed by 2-oxoisovalerate dehydrogenase E1 component subunit alpha: bkdAA; 2-oxoisovalerate dehydrogenase E1 component subunit beta: bkdAB.
* Links 2-Methyl-1-hydroxybutyl-ThPP + Enzyme N6-(lipoyl)lysine and Thiamin diphosphate + [Dihydrolipoyllysine-residue (2-methylpropanoyl)transferase] S-(2-methylbutanoyl)dihydrolipoyllysine. 2-Methyl-1-hydroxybutyl-ThPP + Enzyme N6-(lipoyl)lysine <=> [Dihydrolipoyllysine-residue (2-methylpropanoyl)transferase] S-(2-methylbutanoyl)dihydrolipoyllysine + Thiamin diphosphate (R07604, EC 1.2.4.4). Catalysed by 2-oxoisovalerate dehydrogenase E1 component subunit alpha: bkdAA; 2-oxoisovalerate dehydrogenase E1 component subunit beta: bkdAB.
* [Dihydrolipoyllysine-residue succinyltransferase] S-glutaryldihydrolipoyllysine => Enzyme N6-(dihydrolipoyl)lysine + Glutaryl-CoA. Glutaryl-CoA + Enzyme N6-(dihydrolipoyl)lysine <=> CoA + [Dihydrolipoyllysine-residue succinyltransferase] S-glutaryldihydrolipoyllysine (R02571, EC 2.3.1.61). Catalysed by 2-oxoglutarate dehydrogenase E2 component (dihydrolipoamide succinyltransferase): odhB (BAXH7_01521).
* [Dihydrolipoyllysine-residue succinyltransferase] S-succinyldihydrolipoyllysine => Succinyl-CoA + Enzyme N6-(dihydrolipoyl)lysine. Succinyl-CoA + Enzyme N6-(dihydrolipoyl)lysine <=> CoA + [Dihydrolipoyllysine-residue succinyltransferase] S-succinyldihydrolipoyllysine (R02570, EC 2.3.1.61). Catalysed by 2-oxoglutarate dehydrogenase E2 component (dihydrolipoamide succinyltransferase): odhB.
* (R)-Lipoate => Lipoyl-AMP. ATP + (R)-Lipoate <=> Diphosphate + Lipoyl-AMP (R07770, EC 6.3.1.20). Catalysed by lipoate---protein ligase: yhfJ (BAXH7_01008).
* Octanoic acid => [Lipoyl-carrier protein E2]-N6-octanoyl-L-lysine. ATP + Octanoic acid + Lipoyl-carrier protein E2 <=> [Lipoyl-carrier protein E2]-N6-octanoyl-L-lysine + AMP + Diphosphate (R12429, EC 6.3.1.20). Catalysed by lipoate---protein ligase: yhfJ.
* (R)-Lipoate => Lipoylprotein. ATP + (R)-Lipoate + Glycine cleavage system H <=> Lipoylprotein + AMP + Diphosphate (R12433, EC 6.3.1.20). Catalysed by lipoate---protein ligase: yhfJ.
* Dihydrolipoate => Dihydrolipoyl-AMP. ATP + Dihydrolipoate <=> Dihydrolipoyl-AMP + Diphosphate (R12434). Catalysed by lipoate---protein ligase: yhfJ.
* (R)-Lipoate => Enzyme N6-(lipoyl)lysine. ATP + (R)-Lipoate + Lipoyl-carrier protein E2 <=> Enzyme N6-(lipoyl)lysine + AMP + Diphosphate (R12449, EC 6.3.1.20). Catalysed by lipoate---protein ligase: yhfJ.

[Compounds on the reference map, across all species]
CO2; Ammonia; Pyruvate; Acetyl-CoA; 2-Oxoglutarate; Glycine; Thiamin diphosphate; Succinyl-CoA; Tetrahydrofolate; 3-Methyl-2-oxobutanoic acid; 5,10-Methylenetetrahydrofolate; 4-Methyl-2-oxopentanoate; 2-Oxoadipate; Glutaryl-CoA; 2-Methylpropanoyl-CoA; (S)-3-Methyl-2-oxopentanoic acid; [Protein]-S8-aminomethyldihydrolipoyllysine; Octanoyl-CoA; Lipoylprotein; Dihydrolipoate; 3-Methylbutanoyl-CoA; Dihydrolipoylprotein; 2-(alpha-Hydroxyethyl)thiamine diphosphate; 3-Carboxy-1-hydroxypropyl-ThPP; Octanoyl-[acp]; [Dihydrolipoyllysine-residue succinyltransferase] S-glutaryldihydrolipoyllysine; Octanoic acid; Enzyme N6-(lipoyl)lysine; Enzyme N6-(dihydrolipoyl)lysine; 3-Methyl-1-hydroxybutyl-ThPP; [Dihydrolipoyllysine-residue (2-methylpropanoyl)transferase] S-(3-methylbutanoyl)dihydrolipoyllysine; 2-Methyl-1-hydroxypropyl-ThPP; [Dihydrolipoyllysine-residue (2-methylpropanoyl)transferase] S-(2-methylpropanoyl)dihydrolipoyllysine; 2-Methyl-1-hydroxybutyl-ThPP; [Dihydrolipoyllysine-residue (2-methylpropanoyl)transferase] S-(2-methylbutanoyl)dihydrolipoyllysine; (S)-2-Methylbutanoyl-CoA; Lipoyl-AMP; (R)-Lipoate; [Dihydrolipoyllysine-residue succinyltransferase] S-succinyldihydrolipoyllysine; [Dihydrolipoyllysine-residue acetyltransferase] S-acetyldihydrolipoyllysine; [Glycine cleavage system H]-N6-octanoyl-L-lysine; [Lipoyl-carrier protein E2]-N6-octanoyl-L-lysine; Dihydrolipoyl-AMP; 4-Carboxy-1-hydroxybutyryl-ThPP

[Modules complete in this genome]
* Glycine cleavage system (M00621)
* Pyruvate oxidation, pyruvate => acetyl-CoA (M00307)
* Lipoic acid biosynthesis, animals and bacteria, octanoyl-ACP => dihydrolipoyl-H => dihydrolipoyl-E2 (M00883)

[Related pathways]
* Citrate cycle (TCA cycle); Fatty acid biosynthesis; Glycine, serine and threonine metabolism; Valine, leucine and isoleucine degradation; Lysine degradation; Pyruvate metabolism
